AGORA2 Parabacteroides distasonis ERR1022462: Reactions with no subsystem
Organism: Parabacteroides distasonis ERR1022462
1 reaction.

reaction | equation | compartment | EC | gene rule | PMID
bio1 | 0.0030965 10-Formyltetrahydrofolate + 0.0030965 2-Demethylmenaquinone 8 + 0.0030965 5-Methyltetrahydrofolate + 0.0030965 acyl carrier protein + 0.025011 Peptidoglycan polymer (n subunits) + 0.0030965 Adenosylcobalamin + 0.42793 L-alanine + 0.0030965 S-Adenosyl-L-methionine + 0.2467 L-arginine + 0.20083 L-asparagine + 0.20083 L-aspartate + 40.1102 ATP + 0.0030965 calcium(2+) + 0.0030965 Chloride + 0.010648 cardiolipin (tetraoctadecanoyl, n-C18:0) + 0.010648 cardiolipin (14-methyl-hexadecanoyl, anteiso-C17) + 0.010648 cardiolipin (15-methyl-hexadecanoyl, iso-C17) + 0.0030965 CoA + 0.0030965 Co2+ + 0.025011 core oligosaccharide lipid A + 0.084104 CTP + 0.0030965 Cu2+ + 0.076147 L-cysteine + 0.017649 dATP + 0.014394 dCTP + 0.014394 dGTP + DNA replication + 0.02504 dTDP-L-rhamnose + 0.017649 dTTP + 0.0030965 FAD + 0.0030965 Fe2+ + 0.0030965 Fe3+ + 0.21909 L-glutamine + 0.21909 L-glutamate + 0.50987 Glycine + 0.0030965 Reduced glutathione + 0.13541 GTP + 35.5403 H2O + 0.079264 L-histidine + 0.2418 L-isoleucine + 0.0030965 potassium + 0.02504 KDO(2)-lipid IV(A) with laurate + 0.37539 L-leucine + 0.28544 L-lysine + 0.1278 L-methionine + 0.0030965 magnesium + 0.0030965 Mn2+ + 0.0030965 Menaquinone 8 + 0.0030965 NAD+ + 0.0030965 NADP+ + 0.010648 phosphatidylethanolamine (dioctadecanoyl, n-C18:0) + 0.010648 Phosphatidylethanolamine (14-methyl-hexadecanoyl, anteiso-C17) + 0.010648 Phosphatidylethanolamine (15-methyl-hexadecanoyl, iso-C17) + 0.010648 Phosphatidylglycerol (dioctadecanoyl, n-C18:0) + 0.010648 Phosphatidylglycerol (14-methyl-hexadecanoyl, anteiso-C17) + 0.010648 Phosphatidylglycerol (15-methyl-hexadecanoyl, iso-C17) + 0.15452 L-phenylalanine + 0.0030965 Protoheme + 0.18435 L-proline + Protein biosynthesis + 0.0030965 Putrescine + 0.0030965 Pyridoxal 5-phosphate + 0.0030965 Ubiquinone-8 + 0.0030965 Riboflavin + RNA transcription + 0.17946 L-serine + 0.0030965 Siroheme + 0.0030965 sulfate + 0.0030965 Spermidine + 0.0030965 5,6,7,8-Tetrahydrofolate + 0.0030965 Thiamine diphosphate + 0.21107 L-threonine + 0.047202 L-tryptophan + 0.12068 L-tyrosine + 0.025011 Undecaprenyl diphosphate + 0.090832 UTP + 0.35223 L-valine + 0.0030965 Zinc => 0.025011 Peptidoglycan polymer (n-1 subunits) + 40 ADP + 0.0030965 apoprotein + Produced biomass + 0.0030965 Cobinamide + 0.0030965 5,6-Dimethylbenzimidazole + 40 H+ + 39.9969 phosphate + 0.4846 Diphosphate | cytoplasm | - | - | -